Organism: Davidia involucrata
Source: MapMan bin assignment (PLAZA 5.0)

Primary active (253):
Dinv28247 Dinv11743 Dinv05811 Dinv31147 Dinv19262 Dinv33729 Dinv37778 Dinv25352 Dinv18886 Dinv33483 Dinv17968 Dinv21676 Dinv01882 Dinv19559 Dinv25419 Dinv41563 Dinv43061 Dinv21913 Dinv31327 Dinv42020 Dinv38071 Dinv14750 Dinv06872 Dinv19574 Dinv44958
Dinv20805 Dinv42462 Dinv24501 Dinv11039 Dinv20326 Dinv31804 Dinv24502 Dinv27306 Dinv07872 Dinv30631 Dinv22161 Dinv40067 Dinv11585 Dinv31417 Dinv41220 Dinv28350 Dinv31186 Dinv04722 Dinv30546 Dinv18030 Dinv11038 Dinv14058 Dinv22192 Dinv04723 Dinv10317
Dinv31136 Dinv37775 Dinv25080 Dinv38876 Dinv07212 Dinv09012 Dinv35673 Dinv30197 Dinv16288 Dinv42899 Dinv42021 Dinv35296 Dinv41664 Dinv17142 Dinv33731 Dinv36456 Dinv37927 Dinv28495 Dinv34931 Dinv16545 Dinv30880 Dinv32882 Dinv14790 Dinv07103 Dinv44942
Dinv37425 Dinv25943 Dinv39227 Dinv15904 Dinv25417 Dinv41920 Dinv32822 Dinv39492 Dinv31696 Dinv24191 Dinv38657 Dinv34562 Dinv06072 Dinv18665 Dinv06507 Dinv28975 Dinv40837 Dinv26868 Dinv04731 Dinv41108 Dinv30035 Dinv38873 Dinv38683 Dinv14975 Dinv32806
Dinv07416 Dinv09013 Dinv24385 Dinv21235 Dinv16531 Dinv37982 Dinv27421 Dinv14124 Dinv36235 Dinv03637 Dinv24787 Dinv32616 Dinv17906 Dinv14056 Dinv11777 Dinv05148 Dinv38679 Dinv25420 Dinv31815 Dinv42447 Dinv39553 Dinv31173 Dinv37654 Dinv21413 Dinv20337
Dinv32805 Dinv23910 Dinv02916 Dinv25468 Dinv16970 Dinv05350 Dinv38680 Dinv44069 Dinv25418 Dinv15083 Dinv37895 Dinv15456 Dinv24175 Dinv18129 Dinv10357 Dinv29519 Dinv41453 Dinv31866 Dinv34233 Dinv08321 Dinv16948 Dinv06874 Dinv13977 Dinv34991 Dinv37844
Dinv14792 Dinv28638 Dinv24434 Dinv09946 Dinv32701 Dinv01881 Dinv26923 Dinv42582 Dinv08844 Dinv38605 Dinv13004 Dinv11596 Dinv32821 Dinv23450 Dinv20336 Dinv38497 Dinv04057 Dinv10034 Dinv38138 Dinv13218 Dinv06531 Dinv24590 Dinv29188 Dinv12084 Dinv35819
Dinv06292 Dinv44592 Dinv24937 Dinv20371 Dinv31655 Dinv41196 Dinv11037 Dinv23202 Dinv30548 Dinv04013 Dinv35672 Dinv38078 Dinv11036 Dinv25234 Dinv37302 Dinv00507 Dinv19882 Dinv28760 Dinv35073 Dinv16544 Dinv34339 Dinv36411 Dinv09949 Dinv29356 Dinv35171
Dinv33610 Dinv36167 Dinv38681 Dinv20352 Dinv11219 Dinv39476 Dinv39653 Dinv06070 Dinv25363 Dinv25422 Dinv29747 Dinv41412 Dinv30547 Dinv33441 Dinv41994 Dinv10035 Dinv37561 Dinv35671 Dinv09010 Dinv40238 Dinv37227 Dinv40840 Dinv36791 Dinv33045 Dinv43571
Dinv44586 Dinv37810 Dinv10833 Dinv44591 Dinv14055 Dinv32193 Dinv30441 Dinv36270 Dinv33161 Dinv37281 Dinv33684 Dinv05381 Dinv15903 Dinv23307 Dinv10037 Dinv11598 Dinv23479 Dinv04805 Dinv31390 Dinv41807 Dinv36691 Dinv30440 Dinv22939 Dinv30193 Dinv25971
Dinv43202 Dinv36593 Dinv11897

Carrier-mediated (1071):
Dinv00144, Dinv00379, Dinv00380, Dinv00672, Dinv00862, Dinv00922, Dinv01009, Dinv01019, Dinv01066, Dinv01271, Dinv01298, Dinv01320, Dinv01339, Dinv01499, Dinv01844, Dinv01902, Dinv02054, Dinv02522, Dinv02613, Dinv02702, Dinv02853, Dinv02955, Dinv03155, Dinv03957, Dinv03968,
Dinv04020, Dinv04088, Dinv04278, Dinv04314, Dinv04331, Dinv04399, Dinv04479, Dinv04488, Dinv04761, Dinv04764, Dinv04812, Dinv04848, Dinv04859, Dinv04897, Dinv04898, Dinv04901, Dinv04902, Dinv04942, Dinv04946, Dinv05009, Dinv05018, Dinv05068, Dinv05115, Dinv05147, Dinv05175,
Dinv05345, Dinv05402, Dinv05434, Dinv05435, Dinv05436, Dinv05452, Dinv05462, Dinv05524, Dinv05556, Dinv05638, Dinv05777, Dinv05782, Dinv05890, Dinv06066, Dinv06119, Dinv06434, Dinv06509, Dinv06516, Dinv06557, Dinv06560, Dinv06575, Dinv06580, Dinv06901, Dinv06944, Dinv06979,
Dinv07000, Dinv07020, Dinv07021, Dinv07030, Dinv07031, Dinv07123, Dinv07149, Dinv07227, Dinv07388, Dinv07411, Dinv07457, Dinv07529, Dinv07551, Dinv07596, Dinv07647, Dinv07648, Dinv07657, Dinv07936, Dinv07948, Dinv07999, Dinv08032, Dinv08051, Dinv08189, Dinv08305, Dinv08306,
Dinv08406, Dinv08459, Dinv08531, Dinv08613, Dinv08636, Dinv08690, Dinv08725, Dinv08727, Dinv08729, Dinv08955, Dinv08956, Dinv08971, Dinv09005, Dinv09032, Dinv09048, Dinv09061, Dinv09167, Dinv09249, Dinv09261, Dinv09282, Dinv09343, Dinv09356, Dinv09361, Dinv09409, Dinv09593,
Dinv09645, Dinv09665, Dinv09667, Dinv09678, Dinv09706, Dinv09724, Dinv10048, Dinv10286, Dinv10354, Dinv10378, Dinv10380, Dinv10444, Dinv10463, Dinv10546, Dinv10551, Dinv10553, Dinv10559, Dinv10560, Dinv10570, Dinv10571, Dinv10572, Dinv10686, Dinv10826, Dinv11074, Dinv11109,
Dinv11130, Dinv11149, Dinv11183, Dinv11205, Dinv11206, Dinv11223, Dinv11231, Dinv11303, Dinv11304, Dinv11308, Dinv11371, Dinv11469, Dinv11475, Dinv11509, Dinv11524, Dinv11607, Dinv11714, Dinv11716, Dinv11778, Dinv11803, Dinv11848, Dinv11866, Dinv12005, Dinv12006, Dinv12009,
Dinv12092, Dinv12108, Dinv12125, Dinv12253, Dinv12275, Dinv12392, Dinv12519, Dinv12632, Dinv12724, Dinv12776, Dinv12900, Dinv12902, Dinv12918, Dinv13042, Dinv13043, Dinv13165, Dinv13188, Dinv13197, Dinv13209, Dinv13236, Dinv13243, Dinv13244, Dinv13302, Dinv13304, Dinv13317,
Dinv13356, Dinv13393, Dinv13439, Dinv13467, Dinv13468, Dinv13526, Dinv13554, Dinv13595, Dinv13620, Dinv13632, Dinv13656, Dinv13704, Dinv13790, Dinv13811, Dinv13837, Dinv13885, Dinv13960, Dinv14036, Dinv14088, Dinv14095, Dinv14108, Dinv14131, Dinv14149, Dinv14176, Dinv14177,
Dinv14192, Dinv14193, Dinv14226, Dinv14247, Dinv14248, Dinv14439, Dinv14460, Dinv14470, Dinv14477, Dinv14531, Dinv14540, Dinv14558, Dinv14571, Dinv14641, Dinv14649, Dinv14650, Dinv14664, Dinv14670, Dinv14795, Dinv14865, Dinv14927, Dinv14960, Dinv14961, Dinv15099, Dinv15103,
Dinv15104, Dinv15107, Dinv15256, Dinv15309, Dinv15343, Dinv15567, Dinv15601, Dinv15616, Dinv15623, Dinv15758, Dinv15761, Dinv15794, Dinv15815, Dinv15908, Dinv15909, Dinv15911, Dinv15913, Dinv15960, Dinv16028, Dinv16114, Dinv16121, Dinv16149, Dinv16166, Dinv16167, Dinv16200,
Dinv16212, Dinv16213, Dinv16266, Dinv16270, Dinv16271, Dinv16291, Dinv16310, Dinv16429, Dinv16430, Dinv16540, Dinv16651, Dinv16675, Dinv16680, Dinv16682, Dinv16726, Dinv16730, Dinv16794, Dinv16848, Dinv16857, Dinv16876, Dinv16899, Dinv16932, Dinv16944, Dinv17033, Dinv17061,
Dinv17140, Dinv17238, Dinv17260, Dinv17282, Dinv17287, Dinv17332, Dinv17356, Dinv17409, Dinv17454, Dinv17638, Dinv17820, Dinv18026, Dinv18072, Dinv18199, Dinv18236, Dinv18336, Dinv18337, Dinv18417, Dinv18465, Dinv18467, Dinv18773, Dinv18788, Dinv18816, Dinv18923, Dinv18938,
Dinv18980, Dinv18990, Dinv19095, Dinv19119, Dinv19176, Dinv19177, Dinv19208, Dinv19272, Dinv19324, Dinv19336, Dinv19396, Dinv19403, Dinv19464, Dinv19577, Dinv19579, Dinv19638, Dinv19655, Dinv19656, Dinv19658, Dinv19686, Dinv19725, Dinv19731, Dinv19801, Dinv19907, Dinv19908,
Dinv19909, Dinv19915, Dinv19916, Dinv20030, Dinv20042, Dinv20045, Dinv20186, Dinv20316, Dinv20331, Dinv20350, Dinv20366, Dinv20505, Dinv20536, Dinv20642, Dinv20645, Dinv20670, Dinv20683, Dinv20687, Dinv20742, Dinv20778, Dinv20786, Dinv20793, Dinv20796, Dinv20799, Dinv20940,
Dinv20957, Dinv20972, Dinv20986, Dinv21004, Dinv21033, Dinv21101, Dinv21102, Dinv21119, Dinv21121, Dinv21334, Dinv21354, Dinv21399, Dinv21410, Dinv21429, Dinv21471, Dinv21613, Dinv21643, Dinv21721, Dinv21736, Dinv21800, Dinv21801, Dinv21808, Dinv21812, Dinv21817, Dinv21818,
Dinv21829, Dinv21832, Dinv21839, Dinv21840, Dinv21863, Dinv21903, Dinv21909, Dinv21935, Dinv22008, Dinv22024, Dinv22025, Dinv22026, Dinv22033, Dinv22064, Dinv22191, Dinv22218, Dinv22411, Dinv22418, Dinv22511, Dinv22668, Dinv22677, Dinv22694, Dinv22704, Dinv22705, Dinv22718,
Dinv22878, Dinv22880, Dinv22888, Dinv22896, Dinv22897, Dinv22905, Dinv22909, Dinv22912, Dinv22917, Dinv22948, Dinv23005, Dinv23101, Dinv23103, Dinv23156, Dinv23188, Dinv23204, Dinv23240, Dinv23266, Dinv23334, Dinv23435, Dinv23469, Dinv23545, Dinv23546, Dinv23547, Dinv23559,
Dinv23888, Dinv23893, Dinv24039, Dinv24066, Dinv24169, Dinv24192, Dinv24209, Dinv24222, Dinv24228, Dinv24236, Dinv24239, Dinv24240, Dinv24241, Dinv24247, Dinv24248, Dinv24336, Dinv24363, Dinv24398, Dinv24464, Dinv24484, Dinv24525, Dinv24783, Dinv24791, Dinv24792, Dinv24793,
Dinv24794, Dinv24815, Dinv24866, Dinv24867, Dinv24876, Dinv24888, Dinv24889, Dinv24890, Dinv24896, Dinv24951, Dinv24971, Dinv24973, Dinv25042, Dinv25047, Dinv25136, Dinv25177, Dinv25195, Dinv25280, Dinv25321, Dinv25329, Dinv25372, Dinv25480, Dinv25548, Dinv25647, Dinv25653,
Dinv25677, Dinv25686, Dinv25687, Dinv25796, Dinv25807, Dinv25850, Dinv25861, Dinv25864, Dinv25866, Dinv25898, Dinv25960, Dinv25980, Dinv26053, Dinv26054, Dinv26277, Dinv26302, Dinv26324, Dinv26370, Dinv26462, Dinv26613, Dinv26616, Dinv26625, Dinv26627, Dinv26660, Dinv26694,
Dinv26700, Dinv26702, Dinv26801, Dinv26818, Dinv26885, Dinv26902, Dinv27036, Dinv27046, Dinv27047, Dinv27075, Dinv27091, Dinv27092, Dinv27207, Dinv27274, Dinv27280, Dinv27322, Dinv27333, Dinv27356, Dinv27424, Dinv27635, Dinv27979, Dinv27988, Dinv27997, Dinv28005, Dinv28277,
Dinv28291, Dinv28294, Dinv28301, Dinv28303, Dinv28310, Dinv28317, Dinv28332, Dinv28339, Dinv28340, Dinv28343, Dinv28344, Dinv28400, Dinv28408, Dinv28409, Dinv28482, Dinv28570, Dinv28580, Dinv28590, Dinv28591, Dinv28609, Dinv28615, Dinv28622, Dinv28624, Dinv28639, Dinv28664,
Dinv28667, Dinv28696, Dinv28699, Dinv28706, Dinv28726, Dinv28808, Dinv28862, Dinv28877, Dinv28926, Dinv29029, Dinv29108, Dinv29115, Dinv29161, Dinv29186, Dinv29200, Dinv29237, Dinv29242, Dinv29246, Dinv29369, Dinv29370, Dinv29416, Dinv29427, Dinv29515, Dinv29535, Dinv29624,
Dinv29633, Dinv29671, Dinv29678, Dinv29735, Dinv29739, Dinv29789, Dinv29823, Dinv29824, Dinv29825, Dinv29826, Dinv29865, Dinv29868, Dinv29878, Dinv29981, Dinv30052, Dinv30066, Dinv30156, Dinv30159, Dinv30221, Dinv30222, Dinv30223, Dinv30255, Dinv30275, Dinv30348, Dinv30476,
Dinv30491, Dinv30500, Dinv30515, Dinv30550, Dinv30553, Dinv30706, Dinv30707, Dinv30709, Dinv30716, Dinv30875, Dinv30899, Dinv30924, Dinv31003, Dinv31007, Dinv31008, Dinv31009, Dinv31010, Dinv31011, Dinv31013, Dinv31038, Dinv31063, Dinv31089, Dinv31091, Dinv31092, Dinv31093,
Dinv31094, Dinv31095, Dinv31100, Dinv31184, Dinv31286, Dinv31349, Dinv31366, Dinv31408, Dinv31409, Dinv31426, Dinv31465, Dinv31484, Dinv31607, Dinv31668, Dinv31669, Dinv31800, Dinv31801, Dinv31802, Dinv31896, Dinv31920, Dinv31921, Dinv31978, Dinv31984, Dinv31997, Dinv32029,
Dinv32126, Dinv32182, Dinv32185, Dinv32188, Dinv32189, Dinv32227, Dinv32275, Dinv32286, Dinv32287, Dinv32308, Dinv32415, Dinv32418, Dinv32449, Dinv32497, Dinv32553, Dinv32556, Dinv32559, Dinv32648, Dinv32656, Dinv32731, Dinv32809, Dinv32845, Dinv32896, Dinv32987, Dinv32996,
Dinv33001, Dinv33084, Dinv33163, Dinv33260, Dinv33265, Dinv33269, Dinv33291, Dinv33319, Dinv33323, Dinv33331, Dinv33376, Dinv33464, Dinv33500, Dinv33514, Dinv33515, Dinv33642, Dinv33719, Dinv33762, Dinv33780, Dinv33782, Dinv33783, Dinv33852, Dinv33881, Dinv33970, Dinv33971,
Dinv33972, Dinv33984, Dinv34071, Dinv34123, Dinv34125, Dinv34173, Dinv34176, Dinv34192, Dinv34198, Dinv34199, Dinv34285, Dinv34409, Dinv34422, Dinv34435, Dinv34462, Dinv34466, Dinv34504, Dinv34619, Dinv34659, Dinv34695, Dinv34696, Dinv34737, Dinv34812, Dinv34892, Dinv34920,
Dinv35011, Dinv35012, Dinv35031, Dinv35032, Dinv35037, Dinv35038, Dinv35045, Dinv35056, Dinv35087, Dinv35177, Dinv35230, Dinv35237, Dinv35304, Dinv35362, Dinv35366, Dinv35399, Dinv35499, Dinv35505, Dinv35508, Dinv35514, Dinv35518, Dinv35519, Dinv35545, Dinv35642, Dinv35777,
Dinv35829, Dinv35849, Dinv35888, Dinv36003, Dinv36005, Dinv36009, Dinv36030, Dinv36090, Dinv36118, Dinv36119, Dinv36134, Dinv36152, Dinv36155, Dinv36188, Dinv36262, Dinv36263, Dinv36270, Dinv36273, Dinv36318, Dinv36335, Dinv36379, Dinv36381, Dinv36383, Dinv36404, Dinv36452,
Dinv36461, Dinv36462, Dinv36466, Dinv36467, Dinv36469, Dinv36485, Dinv36509, Dinv36535, Dinv36579, Dinv36591, Dinv36613, Dinv36614, Dinv36658, Dinv36662, Dinv36663, Dinv36680, Dinv36705, Dinv36747, Dinv36753, Dinv36860, Dinv36940, Dinv36953, Dinv37038, Dinv37040, Dinv37071,
Dinv37080, Dinv37081, Dinv37092, Dinv37122, Dinv37126, Dinv37152, Dinv37196, Dinv37197, Dinv37326, Dinv37327, Dinv37374, Dinv37416, Dinv37454, Dinv37549, Dinv37554, Dinv37566, Dinv37567, Dinv37627, Dinv37692, Dinv37726, Dinv37739, Dinv37858, Dinv37880, Dinv38011, Dinv38012,
Dinv38030, Dinv38037, Dinv38077, Dinv38084, Dinv38145, Dinv38147, Dinv38182, Dinv38289, Dinv38330, Dinv38429, Dinv38430, Dinv38431, Dinv38433, Dinv38475, Dinv38476, Dinv38529, Dinv38577, Dinv38579, Dinv38644, Dinv38645, Dinv38647, Dinv38658, Dinv38659, Dinv38663, Dinv38782,
Dinv38783, Dinv38853, Dinv38856, Dinv38884, Dinv38888, Dinv38893, Dinv38928, Dinv38943, Dinv39010, Dinv39011, Dinv39014, Dinv39019, Dinv39049, Dinv39062, Dinv39118, Dinv39121, Dinv39151, Dinv39201, Dinv39216, Dinv39250, Dinv39348, Dinv39350, Dinv39353, Dinv39371, Dinv39428,
Dinv39473, Dinv39558, Dinv39577, Dinv39654, Dinv39707, Dinv39746, Dinv39949, Dinv39973, Dinv40033, Dinv40097, Dinv40157, Dinv40161, Dinv40196, Dinv40202, Dinv40208, Dinv40223, Dinv40225, Dinv40239, Dinv40241, Dinv40242, Dinv40244, Dinv40249, Dinv40268, Dinv40280, Dinv40354,
Dinv40355, Dinv40408, Dinv40412, Dinv40413, Dinv40466, Dinv40467, Dinv40473, Dinv40584, Dinv40644, Dinv40700, Dinv40731, Dinv40738, Dinv40745, Dinv40820, Dinv40900, Dinv40964, Dinv41032, Dinv41033, Dinv41081, Dinv41082, Dinv41083, Dinv41085, Dinv41093, Dinv41106, Dinv41125,
Dinv41133, Dinv41202, Dinv41274, Dinv41310, Dinv41339, Dinv41439, Dinv41462, Dinv41463, Dinv41481, Dinv41514, Dinv41515, Dinv41519, Dinv41552, Dinv41560, Dinv41587, Dinv41625, Dinv41651, Dinv41678, Dinv41682, Dinv41684, Dinv41699, Dinv41754, Dinv41755, Dinv41830, Dinv41851,
Dinv41864, Dinv41869, Dinv41872, Dinv41887, Dinv41899, Dinv41912, Dinv41916, Dinv41936, Dinv41937, Dinv41950, Dinv41954, Dinv41955, Dinv41960, Dinv41972, Dinv42086, Dinv42095, Dinv42185, Dinv42221, Dinv42240, Dinv42251, Dinv42305, Dinv42403, Dinv42458, Dinv42466, Dinv42468,
Dinv42469, Dinv42490, Dinv42493, Dinv42494, Dinv42495, Dinv42497, Dinv42532, Dinv42652, Dinv42654, Dinv42655, Dinv42657, Dinv42659, Dinv42752, Dinv42859, Dinv42905, Dinv42921, Dinv42926, Dinv42979, Dinv43005, Dinv43092, Dinv43120, Dinv43174, Dinv43179, Dinv43196, Dinv43241,
Dinv43350, Dinv43428, Dinv43451, Dinv43525, Dinv43566, Dinv43585, Dinv43632, Dinv43752, Dinv43753, Dinv43824, Dinv43893, Dinv43895, Dinv43897, Dinv43967, Dinv43968, Dinv44000, Dinv44145, Dinv44211, Dinv44216, Dinv44357, Dinv44360, Dinv44391, Dinv44430, Dinv44452, Dinv44500,
Dinv44509, Dinv44511, Dinv44547, Dinv44568, Dinv44741, Dinv44742, Dinv44763, Dinv44774, Dinv44818, Dinv44819, Dinv44821, Dinv44822, Dinv44825, Dinv44846, Dinv44874, Dinv44883, Dinv44901, Dinv44902, Dinv44907, Dinv44945, Dinv44991

Channels (250):
Dinv14136, Dinv11641, Dinv32324, Dinv32207, Dinv14135, Dinv20256, Dinv33216, Dinv41289, Dinv34415, Dinv12339, Dinv03668, Dinv04954, Dinv32576, Dinv11458, Dinv19052, Dinv31761, Dinv39195, Dinv31532, Dinv19392, Dinv20254, Dinv27146, Dinv29181, Dinv18332, Dinv43170, Dinv22472,
Dinv40640, Dinv06065, Dinv33506, Dinv07247, Dinv20226, Dinv08454, Dinv00119, Dinv30176, Dinv09114, Dinv03113, Dinv16735, Dinv19805, Dinv20963, Dinv40140, Dinv20255, Dinv43530, Dinv43847, Dinv10590, Dinv17385, Dinv41546, Dinv36929, Dinv20566, Dinv30463, Dinv30280, Dinv11608,
Dinv28767, Dinv21514, Dinv19382, Dinv43013, Dinv24297, Dinv34067, Dinv08451, Dinv25577, Dinv38003, Dinv17101, Dinv20476, Dinv30739, Dinv35316, Dinv05947, Dinv19373, Dinv41933, Dinv30696, Dinv17099, Dinv18126, Dinv21401, Dinv18331, Dinv40124, Dinv17817, Dinv20980, Dinv35761,
Dinv06546, Dinv18335, Dinv32727, Dinv44620, Dinv21478, Dinv00059, Dinv10324, Dinv17104, Dinv39705, Dinv42769, Dinv42615, Dinv17383, Dinv20098, Dinv44613, Dinv00058, Dinv14959, Dinv40199, Dinv39383, Dinv14114, Dinv08348, Dinv43334, Dinv37630, Dinv43084, Dinv28086, Dinv21042,
Dinv12733, Dinv32290, Dinv43248, Dinv36044, Dinv31326, Dinv31287, Dinv38401, Dinv39157, Dinv32260, Dinv18334, Dinv32469, Dinv37801, Dinv35317, Dinv06898, Dinv40850, Dinv37571, Dinv32578, Dinv23635, Dinv22361, Dinv28313, Dinv21505, Dinv40938, Dinv40246, Dinv17102, Dinv09544,
Dinv29402, Dinv07250, Dinv36575, Dinv25973, Dinv37937, Dinv00415, Dinv34554, Dinv19804, Dinv41376, Dinv17098, Dinv16222, Dinv24335, Dinv19798, Dinv14602, Dinv26697, Dinv26698, Dinv03574, Dinv09160, Dinv17272, Dinv12732, Dinv42930, Dinv17379, Dinv11773, Dinv08970, Dinv28935,
Dinv37106, Dinv07624, Dinv36043, Dinv02480, Dinv08543, Dinv35812, Dinv30183, Dinv22864, Dinv17069, Dinv11268, Dinv32491, Dinv31970, Dinv31905, Dinv41835, Dinv35447, Dinv08567, Dinv12086, Dinv17377, Dinv05477, Dinv35784, Dinv23002, Dinv17378, Dinv14081, Dinv17386, Dinv32961,
Dinv16689, Dinv10033, Dinv30404, Dinv30702, Dinv34307, Dinv39733, Dinv32726, Dinv11502, Dinv00120, Dinv09384, Dinv19979, Dinv05443, Dinv03979, Dinv29786, Dinv19014, Dinv11739, Dinv20227, Dinv11256, Dinv35753, Dinv17103, Dinv44859, Dinv17382, Dinv32725, Dinv34097, Dinv38931,
Dinv05903, Dinv21771, Dinv17818, Dinv43560, Dinv19402, Dinv14203, Dinv43052, Dinv28635, Dinv27352, Dinv28581, Dinv17096, Dinv23296, Dinv08148, Dinv16030, Dinv39050, Dinv05445, Dinv31903, Dinv23279, Dinv32743, Dinv18187, Dinv41426, Dinv25576, Dinv37311, Dinv13931, Dinv41982,
Dinv40641, Dinv18333, Dinv11489, Dinv42852, Dinv32041, Dinv06027, Dinv02437, Dinv42402, Dinv14075, Dinv01456, Dinv06100, Dinv19803, Dinv21479, Dinv28177, Dinv33808, Dinv28018, Dinv14330, Dinv44922, Dinv08515, Dinv38886, Dinv04485, Dinv13867, Dinv37004, Dinv32846, Dinv35755

Porins (17):
Dinv04054, Dinv06514, Dinv14286, Dinv19917, Dinv24084, Dinv24752, Dinv24957, Dinv25193, Dinv26817, Dinv26924, Dinv31976, Dinv34205, Dinv36066, Dinv38667, Dinv40155, Dinv41254, Dinv43930

MapMan bin: Solute transport
Identifier: 24
Child terms with annotated genes: Solute transport > primary active transport (253); Solute transport > carrier-mediated transport (1071); Solute transport > channels (250); Solute transport > porins (17)
